4 hydroxyphenylacetate catabolism in Gordonia shandongensis DSM 45094
Subsystem of EMBL GEMs Gordonia shandongensis DSM 45094, a genome-scale metabolic model of Gordonia shandongensis DSM 45094. It holds 4 reactions and 1 gene.
The model file names no subsystems; reactions are grouped by the subsystem or pathway that their identifiers have in BiGG, VMH, KEGG or MetaCyc, so a group may be only a fragment of its pathway.

reaction | equation | compartment | EC | gene rule | PMID
4HOXPACMOF: 4 hydroxyphenylacetate 3 monooxygenase FADH2 | FADH2 + O2 + 4-Hydroxyphenylacetate → FAD + H2O + 3-4-Dihydroxyphenylacetate | cytosol | 1.14.14.9 | - | -
DHPDO: 3 4 dihydroxyphenylacetate 2 3 dioxygenase | O2 + 3-4-Dihydroxyphenylacetate → H+ + 2-Hydroxy-5-carboxymethylmuconate-Semialdehyde | cytosol | 1.13.11.15 | - | -
CMHMI: 5 carboxymethyl 2 hydroxymuconate delta isomerase | 5-Carboxymethyl-2-hydroxymuconate → 5-Carboxy-2-oxohept-3-enedioate | cytosol | 5.3.3.10 | - | -
OPTCCL: 5 carboxy 2 oxohept 3 enedioate decarboxylation | H+ + 5-Carboxy-2-oxohept-3-enedioate → CO2 + 2-Hydroxyhepta-2-4-dienedioate | cytosol | - | WP_026919316.1 | -